L-leucine biosynthesis in Afipia felis

Class: Amino-acid biosynthesis. Proteins placed by automatic annotation (unreviewed entries).

Sub-pathway: L-leucine from 3-methyl-2-oxobutanoate
Step 1 of 4: 2-isopropylmalate synthase (EC 2.3.3.13). Genes: leuA (BN961_00697, A0A090MNR9)
  3-methyl-2-oxobutanoate + acetyl-CoA + H2O = (2S)-2-isopropylmalate + CoA + H(+) [RHEA:21524]
Step 2 of 4: 3-isopropylmalate dehydratase (EC 4.2.1.33). Genes: leuC (BN961_03658, A0A090MSB4), leuD (BN961_03655, A0A090N8L0)
  (2R,3S)-3-isopropylmalate = (2S)-2-isopropylmalate [RHEA:32287]
Step 3 of 4: 3-isopropylmalate dehydrogenase (EC 1.1.1.85). Genes: leuB (BN961_03650, A0A090N8K9)
  (2R,3S)-3-isopropylmalate + NAD(+) = 4-methyl-2-oxopentanoate + CO2 + NADH [RHEA:32271]
Step 4 of 4: branched-chain-amino-acid transaminase (EC 2.6.1.42). Genes: ilvE (BN961_02734, A0A090MUB1)
  L-isoleucine + 2-oxoglutarate = (S)-3-methyl-2-oxopentanoate + L-glutamate [RHEA:24801]
  L-valine + 2-oxoglutarate = 3-methyl-2-oxobutanoate + L-glutamate [RHEA:24813]
  L-leucine + 2-oxoglutarate = 4-methyl-2-oxopentanoate + L-glutamate [RHEA:18321]
